Organism: Glycine max

Inferred computationally, by protein orthology, from the curated rice pathway; names of forms and residue numbers follow that pathway's proteins.

Steps in order:

Step 1: aspartate kinase
L-Asp + ATP → L-aspartyl-4-phosphate + ADP
Compartment: cytosol
Catalysed by: aspartate kinase, aspartate kinase activity (EC 2.7.2.4)
Where:
  L-Asp = L-aspartate(1-)
  L-aspartyl-4-phosphate = 4-phospho-L-aspartic acid
  aspartate kinase = any of Homologues of aspartokinase (LOC_OS03G63330.1), Homologues of bifunctional aspartokinase/homoserine dehydrogenase (LOC_OS08G25390.1)
  Homologues of aspartokinase (LOC_OS03G63330.1) = any of LOC100803204, LOC100792482, LOC100805860, LOC547546
  Homologues of bifunctional aspartokinase/homoserine dehydrogenase (LOC_OS08G25390.1) = any of AK-HSDH, LOC100812202, GLYMA_07G116600, GLYMA_18G002900
Next: step 2
Leads on, in another pathway, to: aspartate-semialdehyde dehydrogenase plastidic

Step 2: aspartate-semialdehyde dehydrogenase
L-aspartyl-4-phosphate + NADPH + H+ → L-aspartate-semialdehyde + NADP+ + Pi
Compartment: cytosol
Catalysed by: aspartate-semialdehyde dehydrogenase, aspartate-semialdehyde dehydrogenase (NADP+) activity (EC 1.2.1.11)
Where:
  L-aspartate-semialdehyde = L-aspartic 4-semialdehyde
  aspartate-semialdehyde dehydrogenase = any of Homologues of semialdehyde dehydrogenase (LOC_OS03G42110.1), Homologues of semialdehyde dehydrogenase (LOC_OS03G55280.1)
  Homologues of semialdehyde dehydrogenase (LOC_OS03G42110.1) = any of LOC100801527, LOC100788347
  Homologues of semialdehyde dehydrogenase (LOC_OS03G55280.1) = any of LOC100814757, LOC100793061
Next: step 3
Leads on, in another pathway, to: dihydrodipicolinate synthase

Step 3: homoserine dehydrogenase
L-aspartate-semialdehyde + H+ + NAD(P)H → homoserine + NAD(P)+
Compartment: cytosol
Catalysed by: homoserine dehydrogenase, homoserine dehydrogenase activity (EC 1.1.1.3)
Where:
  NAD(P)H = any of NADH, NADPH
  homoserine = L-homoserine
  NAD(P)+ = any of NAD+, NADP+
  homoserine dehydrogenase = any of LOC732566, Homologues of bifunctional aspartokinase/homoserine dehydrogenase (LOC_OS08G25390.1)
Leads on, in another pathway, to: homoserine kinase

Participating genes (13): AK-HSDH, GLYMA_07G116600, GLYMA_18G002900, LOC100788347, LOC100792482, LOC100793061, LOC100801527, LOC100803204, LOC100805860, LOC100812202, LOC100814757, LOC547546, LOC732566

Pathway: Homoserine biosynthesis
Plant Reactome R-GMA-1119295; GO: L-homoserine biosynthetic process (GO:0009090)

Parent pathway: Amino acid biosynthesis